Secondary metabolism > phenolics > flavonoid biosynthesis > polyketide/acetate pathway > acetyl-CoA carboxylase (ACC)
Brassica oleracea, MapMan bin assignment (PLAZA 5.0)

Identifier: 9.2.2.1.4
Parent bin: Secondary metabolism > phenolics > flavonoid biosynthesis > polyketide/acetate pathway

Genes assigned to this bin (2):
- BolC6t35373H
- BolC8t47818H
